Bordetella hinzii FDAARGOS_621
==============================

Carbohydrate-active enzymes of this genome, by CAZy family (locus or protein name [GenBank protein]).
Taxonomy ID: 103855
Lineage: cellular organisms; Bacteria; Pseudomonadati; Pseudomonadota; Betaproteobacteria; Burkholderiales; Alcaligenaceae; Bordetella
Glycoside Hydrolases (GH) in 19 proteins; GlycosylTransferases (GT) in 51 proteins; Polysaccharide Lyases (PL) in 1 proteins; Carbohydrate Esterases (CE) in 1 proteins; Carbohydrate-Binding Modules (CBM) in 7 proteins

GH3
  FOB29_21075 (NagZ) [QET45936.1]
GH8
  FOB29_22375 (BcsZ) [QET46166.1]
GH13
  FOB29_03390 (TreY) [QET42719.1]
  FOB29_03420 [QET46303.1]
GH23
  FOB29_21505 [QET46010.1]
  FOB29_15310 [QET46442.1]
GH23+CBM50+CBM50
  FOB29_11090 [QET44121.1]
GH31
  FOB29_10560 [QET44032.1]
GH73
  FOB29_04730 (FlgJ) [QET42963.1]
GH77
  FOB29_03395 (MalQ) [QET42720.1]
GH102
  FOB29_12705 [QET44422.1]
GH103
  FOB29_06875 [QET43354.1]
  FOB29_06705 (MltB) [QET43321.1]
GH148
  FOB29_22275 [QET46150.1]
GHnc
  FOB29_08725 [QET43696.1]
  FOB29_04370 (MltG) [QET42894.1]
GT1
  FOB29_16335 [QET45095.1]
GT2
  FOB29_02495 [QET42561.1]
  FOB29_22360 (BcsA) [QET46164.1]
  FOB29_03345 [QET42711.1]
  FOB29_03315 [QET42705.1]
  FOB29_11020 [QET44109.1]
  FOB29_06340 [QET43252.1]
  FOB29_18665 [QET45505.1]
  FOB29_22285 [QET46152.1]
  FOB29_22280 [QET46151.1]
  FOB29_10390 [QET44002.1]
GT4
  FOB29_02515 [QET42565.1]
  FOB29_10400 [QET46389.1]
  FOB29_03325 [QET42707.1]
  FOB29_06350 [QET43254.1]
  FOB29_17600 [QET45318.1]
  FOB29_17605 [QET45319.1]
  FOB29_13240 [QET44523.1]
  FOB29_14840 [QET44816.1]
  FOB29_06325 [QET43250.1]
  FOB29_15240 [QET44892.1]
  FOB29_17585 [QET45316.1]
  FOB29_14800 [QET44810.1]
  FOB29_06335 [QET43251.1]
  FOB29_03285 [QET42700.1]
  FOB29_19570 [QET45668.1]
  FOB29_14820 [QET44812.1]
  FOB29_14765 [QET44803.1]
GT4+GT4
  FOB29_10425 [QET44008.1]
GT5
  FOB29_03425 (GlgA) [QET46304.1]
GT9
  FOB29_15045 (WaaC) [QET44856.1]
  FOB29_03305 [QET42703.1]
  FOB29_06310 [QET43247.1]
  FOB29_03320 [QET42706.1]
GT19
  FOB29_04455 (LpxB) [QET42910.1]
GT26
  FOB29_22325 [QET46539.1]
GT28
  FOB29_10690 (MurG) [QET44053.1]
GT30
  FOB29_15050 [QET46439.1]
GT41
  FOB29_04880 [QET42991.1]
GT51
  FOB29_11615 (MtgA) [QET44218.1]
  FOB29_14700 [QET44790.1]
  FOB29_05215 [QET43050.1]
  FOB29_05470 (PbpC) [QET43098.1]
GT104
  FOB29_08745 (EarP) [QET43700.1]
GT107+GT107
  FOB29_10525 [QET44026.1]
GT119
  FOB29_12375 (RodA) [QET44358.1]
  FOB29_10695 (FtsW) [QET44054.1]
GT121
  FOB29_15020 [QET44851.1]
GTnc
  FOB29_14770 [QET44804.1]
  FOB29_02490 [QET46283.1]
  FOB29_22270 [QET46149.1]
PLnc
  FOB29_10410 [QET44005.1]
CE11
  FOB29_10660 [QET44047.1]
CBM48+GH13
  FOB29_03400 (TreZ) [QET42721.1]
  FOB29_03405 (GlgX) [QET42722.1]
  FOB29_03410 (GlgB) [QET42723.1]
CBM50
  FOB29_16520 (LysM) [QET45125.1]
  FOB29_20520 [QET46516.1]
  FOB29_02075 [QET46274.1]